Organism: Pseudidiomarina piscicola. Proteins placed by automatic annotation (unreviewed entries).

Sub-pathway: GMP from XMP (L-Gln route)
Step 1 of 1: GMP synthase (glutamine-hydrolyzing) (EC 6.3.5.2). Genes: guaA (PSI9734_01934, A0A6S6WPF6)
  XMP + L-glutamine + ATP + H2O = GMP + L-glutamate + AMP + diphosphate + 2 H(+) [RHEA:11680]

Pathway: GMP biosynthesis (purine metabolism) in Pseudidiomarina piscicola.
